D-alanine biosynthesis in Sediminihaliea albiluteola

Class: Amino-acid biosynthesis. Proteins placed by automatic annotation (unreviewed entries).

Sub-pathway: D-alanine from L-alanine
Step 1 of 1: alanine racemase (EC 5.1.1.1). Genes: alr (H2508_05785, A0A7W2TVG3)
  L-alanine = D-alanine [RHEA:20249]
